L-valine biosynthesis in Metallosphaera cuprina Ar-4

Class: Amino-acid biosynthesis. Proteins placed by automatic annotation (unreviewed entries).

Sub-pathway: L-valine from pyruvate
Step 1 of 4: acetolactate synthase (EC 2.2.1.6). Genes: Mcup_0355 (F4FZN4)
  2 pyruvate + H(+) = (2S)-2-acetolactate + CO2 [RHEA:25249]
Step 2 of 4: ketol-acid reductoisomerase (NADP(+)) (EC 1.1.1.86); ketol-acid reductoisomerase [NAD(P)(+)] (EC 1.1.1.383); ketol-acid reductoisomerase (NAD(+)) (EC 1.1.1.382). Genes: ilvC (Mcup_0357, F4FZN6)
  (2R)-2,3-dihydroxy-3-methylbutanoate + NADP(+) = (2S)-2-acetolactate + NADPH + H(+) [RHEA:22068]
  (2R,3R)-2,3-dihydroxy-3-methylpentanoate + NADP(+) = (S)-2-ethyl-2-hydroxy-3-oxobutanoate + NADPH + H(+) [RHEA:13493]
  (2R)-2,3-dihydroxy-3-methylbutanoate + NAD(+) = (2S)-2-acetolactate + NADH + H(+) [RHEA:30627]
Step 3 of 4: dihydroxy-acid dehydratase (EC 4.2.1.9). Genes: ilvD (Mcup_1429, F4FYN4)
  (2R)-2,3-dihydroxy-3-methylbutanoate = 3-methyl-2-oxobutanoate + H2O [RHEA:24809]
  (2R,3R)-2,3-dihydroxy-3-methylpentanoate = (S)-3-methyl-2-oxopentanoate + H2O [RHEA:27694]
